Exchange and demand reactions in Bacillus hemicellulosilyticus JCM 9152
Subsystem of EMBL GEMs Bacillus hemicellulosilyticus JCM 9152, a genome-scale metabolic model of Bacillus hemicellulosilyticus JCM 9152. It holds 178 reactions.

Boundary reactions, extracellular space, both ways: (S)-Propane-1,2-diol; D-Glucose; H2O; 2',3'-Cyclic AMP; 2',3'-Cyclic CMP; 2',3'-Cyclic GMP; 2',3'-Cyclic UMP; 2-Dehydro-D-gluconate; H+; 2 Hydroxymethyl phenol; 2-Phosphoglycolate; L-Leucine; 3'-AMP; 3'-cmp; 3'-GMP; 3-Methylbutanoic acid; L-alanine-D-glutamate-meso-2,6-diaminoheptanedioate; 3'-UMP; 4-Hydroxybenzaldehyde; 4-Hydroxybenzoate; 4-Hydroxy-L-threonine; Chloride; L-Arabinose; L Arabinitol; 4-Aminobutanoate; Acetaldehyde; N-Acetyl-D-glucosamine; Acetate; Choline; Phosphate; R Acetoin; Ammonium; Agmatine; L-Malate; D-Alanyl-D-alanine; L-Asparagine; L-Cysteine; D-Alanine; L-Glutamine; L-Arginine; Allantoin; Cys-Gly; Maltose; Maltotriose; N-Acetyl-D-glucosamine(anhydrous)N-Acetylmuramic acid; D Arabinose; Fe3+; Arbutin; L-Lysine; L-Phenylalanine; Potassium; L-Proline; Beta-Alanine; Cellobiose; Methanol; Alpha Methyl D glucoside; Beta Methylglucoside; Butanesulfonate; Butyrate (n-C4:0); Benzaldehyde; Benzoate; Calcium; 1,5-Diaminopentane; Cellulose (n=6 repeating units); Choline sulfate; Citrate; Magnesium; Mn2+; Co2+; Zinc; Succinate; Formate; CO2; Cytosine; Cu2+; Cu+; O2; Diacetyl; Deoxyribose; D-Galacturonate; Ethanolamine; Ethanol; H2; Fe2+; Enterochelin; Folate; D-Fructose; L-Fucose; Fumarate; Sn-Glycero-3-phosphocholine; Glycerophosphoglycerol; Sn-Glycero-3-phospho-1-inositol; Glycerophosphoserine; D-Galactose; D-Glucosamine; Reduced glutathione; D Gluconate; D-Glucuronate; Beta-1,3/1,4-glucan (Barley, n=6, Glc beta1->3,4 Glc); Beta-1,3/1,4-glucan (Barley, n=4, Glc beta1->3,4 Glc); Glycerol 3-phosphate; Glycine betaine; Glycolate; Glycerol; Oxidized glutathione; Hydrogen peroxide; Guanine; Hydrogen sulfide; L-Histidine; 4-Hydroxyphenylacetate; Hydroquinone; Hypoxanthine; Isobutyrate; L-Isoleucine; Indole; Myo-Inositol; Alpha L Arabinan; Lactose; L-Lactate; Laminaribiose; Maltoheptaose; Mannotetraose; Two linked disacharide pentapeptide murein units (uncrosslinked, middle of chain); Two disacharide linked murein units, pentapeptide crosslinked tetrapeptide (A2pm->D-ala) (middle of chain); Two disacharide linked murein units, pentapeptide corsslinked tripeptide (A2pm->A2pm) (middle of chain); Three linked disacharide pentapeptide murein units (uncrosslinked, middle of chain); Three disacharide linked murein units (pentapeptide crosslinked tetrapeptide (A2pm->D-ala) tetrapeptide corsslinked tetrapeptide (A2pm->D-ala)) (middle of chain); Two disacharide linked murein units, tetrapeptide corsslinked tetrapeptide (A2pm->D-ala) (middle of chain); Three disacharide linked murein units (tetrapeptide crosslinked tetrapeptide (A2pm->D-ala) & tetrapeptide corsslinked tetrapeptide (A2pm->D-ala)) (middle of chain); Two linked disacharide pentapeptide and tetrapeptide murein units (uncrosslinked, middle of chain); Two linked disacharide tetrapeptide murein units (uncrosslinked, middle of chain); Two linked disacharide tetrapeptide and tripeptide murein units (uncrosslinked, middle of chain); Two linked disacharide pentapeptide and tripeptide murein units (uncrosslinked, middle of chain); Melibiose; L-Methionine; L Methionine S oxide; L methionine R oxide; Molybdate; Undecaprenyl-diphospho-N-acetylmuramoyl-(N-acetylglucosamine)-L-ala-D-glu-meso-2,6-diaminopimeloyl-D-ala-D-ala; Undecaprenyl diphosphate; Methanesulfonate; Nitrite; Nitrate; Nitric oxide; Undecaprenyl diphosphate galactose-rhamnose-mannose-abequose-acetyl; Phthiocerol dimycocerosate A (Mtb); Propionate (n-C3:0); Pullulan (n=1200 repeat units, alpha-1,4 and alph-1,6 bounds); Pyruvate; Sulfate.
Boundary reactions, extracellular space, both ways: L-Tryptophan; L-Tyrosine; L-Valine; Raffinose; Spermidine; D-Ribose; L-Rhamnose; Salicin; D-Sorbitol; Sulfite; Sulfur; Tetrathionate; Thiamin; Toluene; Trehalose; Thiosulfate; Undecaprenyl phosphate; Xylan (12 backbone units, 3 glcur side chain); Xylan (4 backbone units, 1 glcur side chain); Xylan (8 backbone units, 2 glcur side chain); Xylotriose; D-Xylose; Xylobiose; L-Xylulose.
Boundary reactions, cytosol, leaves the system: Heme O; 4-hydroxy-5-methyl-3(2H)-furanone; Molybdate; Siroheme.